MapMan bin: DNA damage response > homologous recombination repair (HR) > single-strand annealing (SSA) pathway > protein factor (XRCC2)
Species: Capsicum annuum
Database: MapMan bin assignment (PLAZA 5.0)
Identifier: 14.3.8.3
Parent bin: DNA damage response > homologous recombination repair (HR) > single-strand annealing (SSA) pathway

Genes assigned to this bin (1):
- CAN.G821.7
